Ribosome 30S subunit in Chondrinema litorale WSW3-B12

Genome GCF_026250525.1 (Bacteroidota); 21 of 21 orthologous groups present.

- RpsA, Ribosomal protein S1 (COG0539): OQ292_RS01520 (WP_284684285.1, 592 aa), OQ292_RS39085 (WP_284689693.1, 193 aa)
- RpsB, Ribosomal protein S2 (COG0052): OQ292_RS06820 (WP_284685303.1, 272 aa)
- RpsC, Ribosomal protein S3 (COG0092): OQ292_RS12995 (WP_284682565.1, 253 aa)
- RpsD, Ribosomal protein S4 or related protein (COG0522): OQ292_RS11040 (WP_284682185.1, 201 aa)
- RpsE, Ribosomal protein S5 (COG0098): OQ292_RS10995 (WP_284682176.1, 173 aa)
- RpsF, Ribosomal protein S6 (COG0360): OQ292_RS18150 (WP_284683562.1, 124 aa)
- RpsG, Ribosomal protein S7 (COG0049): OQ292_RS13815 (WP_284682723.1, 160 aa)
- RpsH, Ribosomal protein S8 (COG0096): OQ292_RS10980 (WP_284682173.1, 131 aa)
- RpsI, Ribosomal protein S9 (COG0103): OQ292_RS06825 (WP_284685304.1, 128 aa)
- RpsJ, Ribosomal protein S10 (COG0051): OQ292_RS13825 (WP_284682725.1, 101 aa)
- RpsK, Ribosomal protein S11 (COG0100): OQ292_RS11035 (WP_284682184.1, 130 aa)
- RpsL, Ribosomal protein S12 (COG0048): OQ292_RS13810 (WP_284682722.1, 127 aa)
- RpsM, Ribosomal protein S13 (COG0099): OQ292_RS11030 (WP_284682183.1, 125 aa)
- RpsN, Ribosomal protein S14 (COG0199): OQ292_RS10975 (WP_284682172.1, 89 aa)
- RpsO, Ribosomal protein S15P/S13E (COG0184): OQ292_RS14000 (WP_284682760.1, 91 aa)
- RpsP, Ribosomal protein S16 (COG0228): OQ292_RS07580 (WP_284685450.1, 202 aa)
- RpsQ, Ribosomal protein S17 (COG0186): OQ292_RS10955 (WP_284682168.1, 84 aa)
- RpsR, Ribosomal protein S18 (COG0238): OQ292_RS18155 (WP_284683563.1, 83 aa)
- RpsS, Ribosomal protein S19 (COG0185): OQ292_RS12985 (WP_284682563.1, 91 aa)
- RpsT, Ribosomal protein S20 (COG0268): OQ292_RS12185 (WP_284682405.1, 84 aa)
- RpsU, Ribosomal protein S21 (COG0828): OQ292_RS01195 (WP_284684220.1, 64 aa)
